Carbapenem biosynthesis - Brachybacterium halotolerans subsp. kimchii
KEGG pathway bhh00332
Organism: Brachybacterium halotolerans subsp. kimchii (Prokaryotes > Bacteria > Actinomycetota > Brachybacterium)
The steps and any description are KEGG's general ones. This genome's genes are matched to them by orthology.
Class: Metabolism > Biosynthesis of other secondary metabolites

[Reactions]
* L-Glutamate => L-Glutamyl 5-phosphate. ATP + L-Glutamate <=> ADP + L-Glutamyl 5-phosphate (R00239, EC 2.7.2.11). Catalysed by glutamate 5-kinase: proB (Bra3105_01480).
* L-Glutamyl 5-phosphate => L-Glutamate 5-semialdehyde. L-Glutamate 5-semialdehyde + Orthophosphate + NADP+ <=> L-Glutamyl 5-phosphate + NADPH + H+ (R03313, EC 1.2.1.41). Catalysed by glutamate-5-semialdehyde dehydrogenase: Bra3105_01495.
